Organism: Caldivirga maquilingensis IC-167, genome GCF_000018305.1 (Crenarchaeota); 17 of 26 orthologous groups of one pathway present.

- AlaS, Alanyl-tRNA synthetase (COG0013; EC 6.1.1.7): CMAQ_RS09770 (WP_012186934.1, 899 aa)
- AsnS, Aspartyl/asparaginyl-tRNA synthetase (COG0017; EC 6.1.1.22): CMAQ_RS00330 (WP_012185138.1, 348 aa), CMAQ_RS03805 (WP_048062912.1, 428 aa), CMAQ_RS09705 (WP_012186921.1, 432 aa)
- ArgS, Arginyl-tRNA synthetase (COG0018; EC 6.1.1.19): CMAQ_RS05195 (WP_012186067.1, 630 aa)
- CysS, Cysteinyl-tRNA synthetase (COG0215; EC 6.1.1.16): CMAQ_RS04210 (WP_156769933.1, 479 aa)
- GRS1, Glycyl-tRNA synthetase (COG0423; EC 6.1.1.14): CMAQ_RS01715 (WP_012185402.1, 590 aa)
- HisS, Histidyl-tRNA synthetase (COG0124; EC 6.1.1.21): CMAQ_RS03350 (WP_232203802.1, 420 aa)
- IleS, Isoleucyl-tRNA synthetase (COG0060; EC 6.1.1.5): CMAQ_RS06145 (WP_012186243.1, 991 aa)
- LeuS, Leucyl-tRNA synthetase (COG0495; EC 6.1.1.4): CMAQ_RS10090 (WP_012186995.1, 983 aa)
- LysU, Lysyl-tRNA synthetase (class II) (COG1190; EC 6.1.1.6): CMAQ_RS06090 (WP_012186233.1, 493 aa)
- MetG, Methionyl-tRNA synthetase (COG0143; EC 6.1.1.10): CMAQ_RS00710 (WP_012185206.1, 582 aa)
- PheS, Phenylalanyl-tRNA synthetase alpha subunit (COG0016; EC 6.1.1.20): CMAQ_RS03090 (WP_012185669.1, 498 aa)
- PheT, Phenylalanyl-tRNA synthetase beta subunit (COG0072; EC 6.1.1.20): CMAQ_RS03085 (WP_012185668.1, 547 aa)
- ProS, Prolyl-tRNA synthetase (COG0442; EC 6.1.1.15): CMAQ_RS10155 (WP_048062824.1, 488 aa)
- SerS, Seryl-tRNA synthetase (COG0172; EC 6.1.1.11): CMAQ_RS04510 (WP_048062940.1, 468 aa)
- TrpS, Tryptophanyl-tRNA synthetase (COG0180; EC 6.1.1.2): CMAQ_RS09985 (WP_048063092.1, 375 aa)
- TyrS, Tyrosyl-tRNA synthetase (COG0162; EC 6.1.1.1): CMAQ_RS04555 (WP_048062676.1, 373 aa)
- ThrS, Threonyl-tRNA synthetase (COG0441; EC 6.1.1.3): CMAQ_RS02520 (WP_012185558.1, 613 aa)
Not found in this genome: AspS (COG0173), GatA (COG0154), GatB (COG0064), GatC (COG0721), GlyS (COG0751), GlyQ (COG0752), LysS (COG1384), SepRS (COG2024), ValS (COG0525)

Pathway or system: Aminoacyl-tRNA synthetases.
